Hopanoid biosynthesis in Caballeronia mineralivorans PML1(12)

Class: Secondary metabolite biosynthesis. Proteins placed by automatic annotation (unreviewed entries).

Other members. Genes: EOS_14385 (A0A0J1CYQ8)
